# Nicotinate and nicotinamide metabolism - Streptomyces globosus
KEGG pathway sgz00760
Organism: Streptomyces globosus (Prokaryotes > Bacteria > Actinomycetota > Streptomyces)
Derived from the reference map by orthology, which does not show that the pathway is active here.
Class: Metabolism > Metabolism of cofactors and vitamins

NAD biosynthesis, aspartate => quinolinate => NAD (module M00115, complete in this genome)
1) L-Aspartate => Iminoaspartate. L-Aspartate + Oxygen <=> Iminoaspartate + Hydrogen peroxide (R00481, EC 1.4.3.16). Catalysed by L-aspartate oxidase: C0216_01885.
2) Iminoaspartate => Quinolinate. Quinolinate + 2 H2O + Orthophosphate <=> Iminoaspartate + Glycerone phosphate (R04292, EC 2.5.1.72). Catalysed by quinolinate synthase: C0216_23835.
3) Quinolinate => Nicotinate D-ribonucleotide. Nicotinate D-ribonucleotide + Diphosphate + CO2 <=> Quinolinate + 5-Phospho-alpha-D-ribose 1-diphosphate (R03348, EC 2.4.2.19). Catalysed by nicotinate-nucleotide pyrophosphorylase (carboxylating): C0216_01880.
4) Nicotinate D-ribonucleotide <=> Deamino-NAD+. ATP + Nicotinate D-ribonucleotide <=> Diphosphate + Deamino-NAD+ (R03005, EC 2.7.7.18). Catalysed by nicotinate-nucleotide adenylyltransferase: C0216_25395.
5) Deamino-NAD+ => NAD+. ATP + Deamino-NAD+ + Ammonia <=> AMP + Diphosphate + NAD+ (R00189, EC 6.3.1.5). Catalysed by NAD+ synthase: C0216_17045. Alternatively: ATP + Deamino-NAD+ + L-Glutamine + H2O <=> AMP + Diphosphate + NAD+ + L-Glutamate (R00257, EC 6.3.5.1). Catalysed by NAD+ synthase (glutamine-hydrolysing): C0216_24350.

Further reactions
- Maleic acid <=> Fumarate (R01087, EC 5.2.1.1). Catalysed by maleate isomerase: C0216_31290.
- Succinate semialdehyde => Succinate. Succinate semialdehyde + NAD+ + H2O <=> Succinate + NADH + H+ (R00713, EC 1.2.1.16). Catalysed by succinate-semialdehyde dehydrogenase / glutarate-semialdehyde dehydrogenase: gabD2 (C0216_03265), C0216_17680.
- Succinate semialdehyde => Succinate. Succinate semialdehyde + NADP+ + H2O <=> Succinate + NADPH + H+ (R00714, EC 1.2.1.16, 1.2.1.79). Catalysed by succinate-semialdehyde dehydrogenase / glutarate-semialdehyde dehydrogenase: gabD2, C0216_17680.
- Nicotinate D-ribonucleotide <=> Nicotinate. Nicotinate D-ribonucleotide + Diphosphate + ADP + Orthophosphate <=> Nicotinate + 5-Phospho-alpha-D-ribose 1-diphosphate + ATP + H2O + H+ (R01724, EC 6.3.4.21). Catalysed by nicotinate phosphoribosyltransferase: C0216_13005, C0216_26610.
- Nicotinate D-ribonucleotide => Nicotinate D-ribonucleoside. Nicotinate D-ribonucleotide + H2O <=> Nicotinate D-ribonucleoside + Orthophosphate (R03346, EC 3.1.3.5). Catalysed by 5'-nucleotidase: C0216_14280, C0216_29220; 5'-nucleotidase: C0216_26405.
- Nicotinate D-ribonucleoside <=> Nicotinate. Nicotinate D-ribonucleoside + Orthophosphate <=> Nicotinate + alpha-D-Ribose 1-phosphate + H+ (R02295, EC 2.4.2.1). Catalysed by purine-nucleoside phosphorylase: C0216_03765.
- Deamino-NAD+ => Nicotinate D-ribonucleotide. Deamino-NAD+ + H2O <=> AMP + Nicotinate D-ribonucleotide (R03004, EC 3.6.1.22). Catalysed by NAD+ diphosphatase: C0216_04830.
- Nicotinamide => Nicotinate. Nicotinamide + H2O <=> Nicotinate + Ammonia (R01268, EC 3.5.1.19). Catalysed by nicotinamidase/pyrazinamidase: C0216_26615.
- NAD+ => Nicotinamide D-ribonucleotide. NAD+ + H2O <=> AMP + Nicotinamide D-ribonucleotide (R00103, EC 3.6.1.22). Catalysed by NAD+ diphosphatase: C0216_04830.
- Nicotinamide D-ribonucleotide <=> NAD+. ATP + Nicotinamide D-ribonucleotide <=> Diphosphate + NAD+ (R00137, EC 2.7.7.18). Catalysed by nicotinate-nucleotide adenylyltransferase: C0216_25395.
- NAD+ => NADP+. ATP + NAD+ <=> ADP + NADP+ (R00104, EC 2.7.1.23). Catalysed by NAD+ kinase: C0216_22190.
- NAD+ => Nicotinamide. NAD+ + Histone N6-acetyl-L-lysine + H2O <=> Nicotinamide + Histone-L-lysine + O-Acetyl-ADP-ribose + H+ (R10633, EC 2.3.1.286). Catalysed by NAD-dependent protein deacetylase/lipoamidase: C0216_18460.
- NAD+ => Nicotinamide. NAD+ + Protein N6-acetyl-L-lysine + H2O <=> Nicotinamide + Protein lysine + O-Acetyl-ADP-ribose + H+ (R10634, EC 2.3.1.286). Catalysed by NAD-dependent protein deacetylase/lipoamidase: C0216_18460.
- Nicotinamide D-ribonucleotide => Nicotinate D-ribonucleotide. Nicotinamide D-ribonucleotide + H2O <=> Nicotinate D-ribonucleotide + Ammonia (R02322, EC 3.5.1.42). Catalysed by nicotinamide-nucleotide amidase: C0216_07300.
- Nicotinamide D-ribonucleotide => Nicotinamide-beta-riboside. Nicotinamide D-ribonucleotide + H2O <=> Nicotinamide-beta-riboside + Orthophosphate (R02323, EC 3.1.3.5). Catalysed by 5'-nucleotidase: C0216_14280, C0216_29220; 5'-nucleotidase: C0216_26405.
- Nicotinamide-beta-riboside <=> Nicotinamide. Nicotinamide-beta-riboside + Orthophosphate <=> Nicotinamide + alpha-D-Ribose 1-phosphate (R02294, EC 2.4.2.1). Catalysed by purine-nucleoside phosphorylase: C0216_03765.

Compounds on the reference map, across all species
NAD+; NADP+; Pyruvate; Succinate; L-Aspartate; Glycerone phosphate; Fumarate; Nicotinamide; Propanoate; Succinate semialdehyde; Nicotinate; 4-Aminobutanoate; Nicotinamide D-ribonucleotide; Nicotine; Deamino-NAD+; 2,3-Dimethylmaleate; 6-Hydroxynicotinate; (S)-6-Hydroxynicotine; 2,5-Dihydroxypyridine; Nicotinate D-ribonucleotide; 6-Hydroxypseudooxynicotine; Maleic acid; Maleamate; Methylitaconate; 1-Methylnicotinamide; 2-Methyleneglutarate; (R)-6-Hydroxynicotine; 2,6-Dihydroxypyridine; Nicotinamide-beta-riboside; 2,3,6-Trihydroxypyridine; (2R,3S)-2,3-Dimethylmalate; Quinolinate; 6-Oxo-1,4,5,6-tetrahydronicotinate; Nicotinurate; Iminoaspartate; Nicotinate D-ribonucleoside; N1-Methyl-2-pyridone-5-carboxamide; N1-Methyl-4-pyridone-5-carboxamide; 1-Methylpyrrolinium; 2,6-Dihydroxynicotinate; 2,6-Dihydroxypseudooxynicotine; 4-Methylaminobutyrate; 2,6-Dihydroxy-N-methylmyosmine; Blue pigment; 2-Formylglutarate; (R)-Nicotine; (S)-2-(Hydroxymethyl)glutarate; N-Formylmaleamic acid; 4-Oxo-1-(3-pyridyl)-1-butanone; 3-Succinoylpyridine; 6-Hydroxy-3-succinoylpyridine; Pseudooxynicotine; 3,3'-Bipyridine-2,2',5,5',6,6'-hexol; 5-(N-Methyl-4,5-dihydro-1H-pyrrol-2-yl)pyridin-2-ol; N-Methylmyosmine

Modules complete in this genome
- NAD biosynthesis, aspartate => quinolinate => NAD (M00115)

Related pathways
- Citrate cycle (TCA cycle); Alanine, aspartate and glutamate metabolism; Tryptophan metabolism; Pyruvate metabolism; C5-Branched dibasic acid metabolism
